EMBL GEMs Nocardia donostiensis W9944: Glutamate metabolism
Organism: Nocardia donostiensis W9944
4 reactions and 7 genes.
The model file names no subsystems; reactions are grouped by the subsystem or pathway that their identifiers have in BiGG, VMH, KEGG or MetaCyc, so a group may be only a fragment of its pathway.

reaction | equation | compartment | EC | gene rule | PMID
GLUDC: Glutamate Decarboxylase | L-Glutamate + H+ -> 4-Aminobutanoate + CO2 | cytosol | 4.1.1.15 | WP_077117413.1 or WP_081514850.1 | -
GLUDxi: Glutamate dehydrogenase  NAD | L-Glutamate + H2O + Nicotinamide adenine dinucleotide -> 2-Oxoglutarate + H+ + Nicotinamide adenine dinucleotide - reduced + Ammonium | cytosol | 1.4.1.4 | WP_081513280.1 or WP_081513531.1 | -
GLUDy: Glutamate dehydrogenase (NADP) | L-Glutamate + H2O + Nicotinamide adenine dinucleotide phosphate <-> 2-Oxoglutarate + H+ + Nicotinamide adenine dinucleotide phosphate - reduced + Ammonium | cytosol | 1.4.1.4 | WP_077117819.1 or WP_081513531.1 | -
GLUSy: Glutamate synthase (NADPH) | 2-Oxoglutarate + L-Glutamine + H+ + Nicotinamide adenine dinucleotide phosphate - reduced -> 2 L-Glutamate + Nicotinamide adenine dinucleotide phosphate | cytosol | 1.4.1.13 | WP_077116120.1 and WP_077116224.1 | -